Lipoprotein biosynthesis (signal peptide cleavage) in Alteromonas confluentis

Class: Protein modification. Proteins placed by automatic annotation (unreviewed entries).

Other members. Genes: lspA (BFC18_17485, A0A1E7Z7Q9)
